A KEGG organism pathway
Organism: Stenotrophomonas rhizophila (Prokaryotes > Bacteria > other Gammaproteobacteria > Stenotrophomonas)
Derived from the reference map by orthology, which does not show that the pathway is active here.

[Interactions and regulation (reference wiring, genes placed by orthology)]
  BAY15_2091 [moaD] binds BAY15_1714 [moeZR].
  BAY15_2091 [moaD] activates BAY15_2092 [MOCS2B].

[Genes]
  BAY15_1442: sulfurtransferase [K01011; EC 2.8.1.1, 2.8.1.2]
  BAY15_1889: thiouridylase [K00566; EC 2.8.1.13]
  BAY15_2092: molybdopterin (MPT) converting factor, subunit 2 [K03635; EC 2.8.1.12]
  BAY15_2088: cyclic pyranopterin monophosphate synthase [K03639; EC 4.1.99.22]
  BAY15_2091: molybdopterin-converting factor chain 1 [K03636]
  BAY15_1714: molybdopterin biosynthesis protein MoeB [K21147; EC 2.7.7.80, 2.7.7.-, 2.8.1.11, 2.8.1.-]
  BAY15_2089: molybdenum cofactor biosynthesis protein MoaC [K03637; EC 4.6.1.17]
  BAY15_2947: sulfur carrier protein ThiS [K03154]

Name of this pathway: Sulfur relay system - Stenotrophomonas rhizophila
KEGG pathway srh04122
Class: Genetic Information Processing > Folding, sorting and degradation
